Viral life cycle - HIV-1 - Acidipropionibacterium virtanenii
KEGG pathway acij03250
Organism: Acidipropionibacterium virtanenii (Prokaryotes > Bacteria > Actinomycetota > Acidipropionibacterium)
Derived from the reference map by orthology, which does not show that the pathway is active here.
Class: Genetic Information Processing > Information processing in viruses

Genes:
* cypB (JS278_02084): Peptidyl-prolyl cis-trans isomerase B [K03767; EC 5.2.1.8]
